S-adenosyl-L-methionine biosynthesis in Tatumella ptyseos ATCC 33301

Class: Amino-acid biosynthesis. Proteins placed by automatic annotation (unreviewed entries).

Sub-pathway: S-adenosyl-L-methionine from L-methionine
Step 1 of 1: methionine adenosyltransferase (EC 2.5.1.6). Genes: metK (GTPT_3261, A0A085J9I6)
  L-methionine + ATP + H2O = S-adenosyl-L-methionine + phosphate + diphosphate [RHEA:21080]
